amino acid metabolism > synthesis > branched chain group > common > acetolactate synthase
Chlamydomonas reinhardtii, MapMan bin assignment (MapMan 3, JGI v5.5)

Identifier: 13.1.4.1.1
Parent bin: amino acid metabolism > synthesis > branched chain group > common

Genes assigned to this bin (1):
- CHLRE_01g055453v5 (uncharacterized protein)
